Organism: Tripterygium wilfordii
Source: MapMan bin assignment (PLAZA 5.0)

Zeaxanthin epoxidase (1):
TWI09G0920

Neoxanthin synthase (2):
TWI53G0853, TWI77G0167

Neoxanthin cofactor (1):
TWI36G0175

Neoxanthin cleavage protein (4):
TWI09G1004, TWI39G0890, TWI38G0961, TWI73G0344

Xanthoxin oxidase (6):
TWI38G2023, TWI38G0300, TWI38G1133, TWI38G2374, TWI63G0801, TWI63G1703

Xanthoxin oxidase molybdopterin sulfurase (1):
TWI39G0192

Aldehyde oxidase (3):
TWI31G1418 TWI75G0994 TWI75G1069

MapMan bin: Phytohormone action > abscisic acid > biosynthesis
Identifier: 11.1.1
Parent bin: Phytohormone action > abscisic acid
Child terms with annotated genes: Phytohormone action > abscisic acid > biosynthesis > zeaxanthin epoxidase (ABA1) (1); Phytohormone action > abscisic acid > biosynthesis > neoxanthin synthase (ABA4) (2); Phytohormone action > abscisic acid > biosynthesis > neoxanthin biosynthesis cofactor (NXD1) (1); Phytohormone action > abscisic acid > biosynthesis > neoxanthin cleavage protein (4); Phytohormone action > abscisic acid > biosynthesis > xanthoxin oxidase (ABA2) (6); Phytohormone action > abscisic acid > biosynthesis > xanthoxin oxidase molybdopterin sulfurase (ABA3) (1); Phytohormone action > abscisic acid > biosynthesis > abscisic aldehyde oxidase (3)
